Exchange and demand reactions in bacterium OL-1 (metagenomic species pangenome msp_0662)
Subsystem of Gut microbiome atlas model msp_0662, a genome-scale metabolic model of bacterium OL-1 (metagenomic species pangenome msp_0662). It holds 141 reactions.

Boundary reactions, boundary, both ways: Cl-; Cu2+; Mg; Ca2+; H2O; H2; Fe2+; fe3; L-Alanine; L-Arginine; L-Asparagine; L-Aspartate; L-Cysteine; L-Glutamate; L-Glutamine; L-Histidine; L-Isoleucine; L-Leucine; L-Lysine; L-Methionine; L-Phenylalanine; L-Threonine; L-Tryptophan; L-Tyrosine; L-Valine; Glycine; L-Proline; Mn2+; Co2+; Folate; H+; Zn2+; L-Serine.
Boundary reactions, boundary, closed by default: Sulfate; NH3; O2; H2S; Amylotriose; BIOT; Cytidine; Cytosine; D-Alanine; Deoxyguanosine; Deoxyinosine; Deoxyuridine; D-Serine; GLUM; Glycerol; GSH; Guanine; Homocysteine; L-Inositol; Ornithine; PPi; XAN; 5'-Deoxyadenosine; Calomide; Cbl; Citrate; Cys-Gly; Dulcose; Glycolaldehyde; Maltohexaose; Methanol; N-Acetyl-D-glucosamine; PM; Putrescine; Salicin; Sorbitol; Spermidine; Taurine; Thiamin; TRHL; Ursin; Oxidized glutathione; Adenine; Nicotinamide; 4-Hydroxybenzoate; D-Glutamate; Siroheme; Menaquinone 7; 2-Demethylmenaquinone 8; Menaquinone 8; Ubiquinone-8; ABEE; Nicotinamide ribonucleotide; 1,2-Diacyl-sn-glycerol dioctadecanoyl; D-Mannitol; L-Fucose; Arabinan; Amylose; Melitose; H2O2; Sulfite; N2.
Boundary reactions, boundary, leaves the system: Biomass; Butyrate; D-Lactate; Ethanol; Formate; L-Lactate; Propionate; CO2; Acetate; Succinate; (S,S)-2,3-Butanediol; Acetaldehyde; Choline; Acetoacetate; Formaldehyde; Fumarate; indol; Isovaleric acid.
Boundary reactions, boundary, enters the system: Phosphate; D-Glucose; Adenosine; AMP; Deoxyadenosine; Deoxycytidine; D-Ribose; Heme; HYXN; Inosine; LACT; L-Arabinose; Maltose; Niacin; Pyridoxal; Riboflavin; Sucrose; Thymidine; Thyminose; Uracil; Uridine; PAN; D-Fructose; D-Mannose; L-Rhamnose; beta D-Galactose; Starch; Melibiose.